MapMan bin: Vesicle trafficking > Golgi-ER retrograde trafficking > vesicle tethering > DSL1 tethering complex > component MIP1
Species: Miscanthus sinensis
Database: MapMan bin assignment (PLAZA 5.0)
Identifier: 22.2.3.2.2
Parent bin: Vesicle trafficking > Golgi-ER retrograde trafficking > vesicle tethering > DSL1 tethering complex

Genes assigned to this bin (3):
- Misin10G124500
- Misin08G069900
- Misin07G069700
